Organism: Arcticibacter pallidicorallinus. Proteins placed by automatic annotation (unreviewed entries).

Sub-pathway: chorismate from D-erythrose 4-phosphate and phosphoenolpyruvate
Step 3 of 7: 3-dehydroquinate dehydratase (EC 4.2.1.10). Genes: aroQ (B0I27_10685, A0A2T0U339)
  3-dehydroquinate = 3-dehydroshikimate + H2O [RHEA:21096]
Step 5 of 7: shikimate kinase (EC 2.7.1.71). Genes: aroK (B0I27_102205, A0A2T0U943)
  shikimate + ATP = 3-phosphoshikimate + ADP + H(+) [RHEA:13121]
Step 6 of 7: 3-phosphoshikimate 1-carboxyvinyltransferase (EC 2.5.1.19). Genes: aroA (B0I27_107129, A0A2T0U0W4)
  3-phosphoshikimate + phosphoenolpyruvate = 5-O-(1-carboxyvinyl)-3-phosphoshikimate + phosphate [RHEA:21256]
Step 7 of 7: chorismate synthase (EC 4.2.3.5). Genes: aroC (B0I27_107128, A0A2T0U0U8)
  5-O-(1-carboxyvinyl)-3-phosphoshikimate = chorismate + phosphate [RHEA:21020]

Pathway: chorismate biosynthesis (metabolic intermediate biosynthesis) in Arcticibacter pallidicorallinus.
